Pyridoxal 5'-phosphate salvage in Rhamnella rubrinervis

Class: Cofactor metabolism. Proteins placed by automatic annotation (unreviewed entries).

Sub-pathway: pyridoxal 5'-phosphate from pyridoxamine 5'-phosphate
Step 1 of 1: NAD(P)H-hydrate epimerase (EC 5.1.99.6). Genes: FNV43_RR11160 (A0A8K0H520)
  (6R)-NADHX = (6S)-NADHX [RHEA:32215]
  (6R)-NADPHX = (6S)-NADPHX [RHEA:32227]

Not placed at a step:
Other members. Genes: FNV43_RR18113 (A0A8K0DYT3), FNV43_RR18114 (A0A8K0E056)
